L-lysine degradation via saccharopine pathway in Thalictrum thalictroides

Class: Amino-acid degradation. Proteins placed by automatic annotation (unreviewed entries).

Sub-pathway: glutaryl-CoA from L-lysine
Step 6 of 6: dihydrolipoyllysine-residue succinyltransferase (EC 2.3.1.61). Genes: FRX31_007383 (A0A7J6X2W8)
  N(6)-[(R)-dihydrolipoyl]-L-lysyl-[protein] + succinyl-CoA = N(6)-[(R)-S(8)-succinyldihydrolipoyl]-L-lysyl-[protein] + CoA [RHEA:15213]

Not placed at a step:
Other members. Genes: FRX31_029301 (A0A7J6V9Q9)
